Murein Recycling in Syntrophorhabdus aromaticivorans UI
Subsystem of EMBL GEMs Syntrophorhabdus aromaticivorans UI, a genome-scale metabolic model of Syntrophorhabdus aromaticivorans UI. It holds 20 reactions and 10 genes.
The model file names no subsystems; reactions are grouped by the subsystem or pathway that their identifiers have in BiGG, VMH, KEGG or MetaCyc, so a group may be only a fragment of its pathway.

1. GlcNAc-anhMurNAc transport in via proton symport (periplasm)
   N-Acetyl-D-glucosamine(anhydrous)N-Acetylmuramic acid [periplasm] + H+ [periplasm] => N-Acetyl-D-glucosamine(anhydrous)N-Acetylmuramic acid [cytosol] + H+ [cytosol]
   Genes: WP_084219150.1

2. N-Acetyl-D-glucosamine(anhydrous)N-Acetylmuramyl beta -1,4-N-acetylglucosaminidase
   N-Acetyl-D-glucosamine(anhydrous)N-Acetylmuramic acid + H2O => N-Acetyl-D-glucosamine + 1,6-anhydrous-N-Acetylmuramate  (cytosol)
   Genes: WP_028893742.1 or WP_051409164.1

3. N-acetylglucosamine kinase, EC 2.7.1.59
   N-Acetyl-D-glucosamine + ATP => N-Acetyl-D-glucosamine 6-phosphate + ADP + H+  (cytosol)

4. 1,6-anhydrous-N-Acetylmuramate kinase
   1,6-anhydrous-N-Acetylmuramate + ATP + H2O => N-acetylmuramate 6-phosphate + ADP + H+  (cytosol)

5. Murein D,D-endopeptidase (murein4px4px4p) (periplasm)
   H2O + Three disacharide linked murein units (tetrapeptide crosslinked tetrapeptide (A2pm->D-ala) & tetrapeptide corsslinked tetrapeptide (A2pm->D-ala)) (middle of chain) => Three disacharide linked murein units (tetrapeptide crosslinked tetrapeptide (A2pm->D-ala), one uncrosslinked tetrapaptide) (middle of chain)  (periplasm)

6. Murein lytic transglycosylase (murein4px4p4p) (periplasm)
   Three disacharide linked murein units (tetrapeptide crosslinked tetrapeptide (A2pm->D-ala), one uncrosslinked tetrapaptide) (middle of chain) => N-Acetyl-D-glucosamine(anhydrous)N-Acetylmuramyl-tetrapeptide + Two disacharide linked murein units, tetrapeptide corsslinked tetrapeptide (A2pm->D-ala) (middle of chain)  (periplasm)
   Genes: WP_028894437.1 or WP_051409302.1 or WP_084219045.1

7. GlcNAc-anhMurNAc tetrapeptide transport in via proton symport (periplasm)
   N-Acetyl-D-glucosamine(anhydrous)N-Acetylmuramyl-tetrapeptide [periplasm] + H+ [periplasm] => N-Acetyl-D-glucosamine(anhydrous)N-Acetylmuramyl-tetrapeptide [cytosol] + H+ [cytosol]
   Genes: WP_084219150.1

8. N-Acetyl-D-glucosamine(anhydrous)N-Acetylmuramyl-tetrapeptide L,D-carboxypeptidase
   N-Acetyl-D-glucosamine(anhydrous)N-Acetylmuramyl-tetrapeptide + H2O => D-Alanine + N-Acetyl-D-glucosamine(anhydrous)N-Acetylmuramyl-tripeptide  (cytosol)
   Genes: WP_028894016.1

9. N-Acetyl-D-glucosamine(anhydrous)N-Acetylmuramyl-tripeptide beta -1,4-N-acetylglucosaminidase
   N-Acetyl-D-glucosamine(anhydrous)N-Acetylmuramyl-tripeptide + H2O => N-Acetyl-D-glucosamine + 1,6-anhydrous-N-Acetylmuramyl-tripeptide  (cytosol)
   Genes: WP_028893742.1 or WP_051409164.1

10. Anhydrous-N-Acetylmuramyl-tripeptide amidase
   1,6-anhydrous-N-Acetylmuramyl-tripeptide + H2O => L-alanine-D-glutamate-meso-2,6-diaminoheptanedioate + 1,6-anhydrous-N-Acetylmuramate  (cytosol)

11. UDP-N-acetylmuramate:L-alanyl-gamma-D-glutamyl-meso-diaminopimelate ligase
   L-alanine-D-glutamate-meso-2,6-diaminoheptanedioate + ATP + UDP-N-acetylmuramate => ADP + H+ + Phosphate + UDP-N-acetylmuramoyl-L-alanyl-D-gamma-glutamyl-meso-2,6-diaminopimelate  (cytosol)

12. N-Acetyl-D-glucosamine(anhydrous)N-Acetylmuramyl-tetrapeptide beta -1,4-N-acetylglucosaminidase
   N-Acetyl-D-glucosamine(anhydrous)N-Acetylmuramyl-tetrapeptide + H2O => N-Acetyl-D-glucosamine + 1,6-anhydrous-N-Acetylmuramyl-tetrapeptide  (cytosol)
   Genes: WP_028893742.1 or WP_051409164.1

13. Anhydrous-N-Acetylmuramyl-tetrapeptide L,D-carboxypeptidase
   1,6-anhydrous-N-Acetylmuramyl-tetrapeptide + H2O => D-Alanine + 1,6-anhydrous-N-Acetylmuramyl-tripeptide  (cytosol)
   Genes: WP_028894016.1

14. Murein D,D-endopeptidase (murein4px4p) (periplasm)
   H2O + Two disacharide linked murein units, tetrapeptide corsslinked tetrapeptide (A2pm->D-ala) (middle of chain) => Two linked disacharide tetrapeptide murein units (uncrosslinked, middle of chain)  (periplasm)

15. Murein lytic transglycosylase (murein4p4p) (periplasm)
   Two linked disacharide tetrapeptide murein units (uncrosslinked, middle of chain) => 2 N-Acetyl-D-glucosamine(anhydrous)N-Acetylmuramyl-tetrapeptide  (periplasm)
   Genes: WP_028894437.1 or WP_051409302.1 or WP_084219045.1

16. Murein L,D-endopeptidase (murein3px3p) (periplasm)
   H2O + Two disacharide linked murein units, tripeptide crosslinked tripeptide (A2pm->A2pm) (middle of chain) => Two linked disacharide tripeptide murein units (uncrosslinked, middle of chain)  (periplasm)
   Genes: WP_051409112.1 or WP_051409221.1 or WP_084219048.1

17. Murein lytic transglycosylase (murein3p3p) (periplasm)
   Two linked disacharide tripeptide murein units (uncrosslinked, middle of chain) => 2 N-Acetyl-D-glucosamine(anhydrous)N-Acetylmuramyl-tripeptide  (periplasm)
   Genes: WP_028894437.1 or WP_051409302.1 or WP_084219045.1

18. GlcNAc-anhMurNAc tripeptide transport in via proton symport (periplasm)
   N-Acetyl-D-glucosamine(anhydrous)N-Acetylmuramyl-tripeptide [periplasm] + H+ [periplasm] => N-Acetyl-D-glucosamine(anhydrous)N-Acetylmuramyl-tripeptide [cytosol] + H+ [cytosol]
   Genes: WP_084219150.1

19. Murein L,D-endopeptidase (murein5px3p) (periplasm)
   H2O + Two disacharide linked murein units, pentapeptide corsslinked tripeptide (A2pm->A2pm) (middle of chain) => Two linked disacharide pentapeptide and tripeptide murein units (uncrosslinked, middle of chain)  (periplasm)
   Genes: WP_051409112.1 or WP_051409221.1 or WP_084219048.1

20. Murein lytic transglycosylase (murein4p3p) (periplasm)
   Two linked disacharide tetrapeptide and tripeptide murein units (uncrosslinked, middle of chain) => N-Acetyl-D-glucosamine(anhydrous)N-Acetylmuramyl-tripeptide + N-Acetyl-D-glucosamine(anhydrous)N-Acetylmuramyl-tetrapeptide  (periplasm)
   Genes: WP_028894437.1 or WP_051409302.1 or WP_084219045.1

Genes: WP_028893742.1, WP_051409164.1, WP_084219150.1, WP_028894016.1, WP_051409112.1, WP_051409221.1, WP_084219048.1, WP_028894437.1, WP_051409302.1, WP_084219045.1